orthanilate degradation in Corynebacterium pseudopelargi
Subsystem of Corynebacterium-Pseudopelargi (paromita98/RECONSTRUCTION-OF-GENOME-SCALE-METABOLIC-MODEL), a genome-scale metabolic model of Corynebacterium pseudopelargi. It holds 4 reactions.

1. 4-Oxalocrotonate carboxy-lyase, EC 4.1.1.77
   H+ + 4-Oxalocrotonate -> CO2 + Oxopent-4-enoate  (cytosol)
   KEGG R02602; MetaNetX MNXR95044

2. 2-Oxo-5-methyl-cis-muconate carboxy-lyase, EC 4.1.1.77
   H+ + 2-Oxo-5-methyl-cis-muconate -> CO2 + 2-Hydroxy-cis-hex-2,4-dienoate  (cytosol)
   MetaNetX MNXR95045

3. 4-oxalocrotonate tautomerase, EC 5.3.2.6
   2-Hydroxymuconate -> (2Z)-5-oxohex-2-enedioate  (cytosol)

4. 4-oxalocrotonate carboxy-lyase, EC 4.1.1.77
   H+ + (2Z)-5-oxohex-2-enedioate -> CO2 + 2-keto-4-pentenoate  (cytosol)